# Cellular respiration > tricarboxylic acid cycle

Organism: Phyllostachys edulis
Source: MapMan bin assignment (PLAZA 5.0)

Cellular respiration > tricarboxylic acid cycle > citrate synthase (1):
- PH02Gene34121

Cellular respiration > tricarboxylic acid cycle > aconitase (5):
PH02Gene12243 PH02Gene38878 PH02Gene47787 PH02Gene28692 PH02Gene25016

Cellular respiration > tricarboxylic acid cycle > isocitrate dehydrogenase heterodimer (5):
- PH02Gene04047
- PH02Gene03278
- PH02Gene42116
- PH02Gene47759
- PH02Gene42002

Cellular respiration > tricarboxylic acid cycle > 2-oxoglutarate dehydrogenase complex (11):
- PH02Gene38902
- PH02Gene16078
- PH02Gene16630
- PH02Gene16055
- PH02Gene44755
- PH02Gene14956
- PH02Gene48294
- PH02Gene08059
- PH02Gene37803
- PH02Gene19582
- PH02Gene39624

Cellular respiration > tricarboxylic acid cycle > succinyl-CoA ligase heterodimer (7):
PH02Gene02618, PH02Gene09538, PH02Gene17894, PH02Gene25015, PH02Gene27000, PH02Gene27288, PH02Gene35418

Cellular respiration > tricarboxylic acid cycle > succinate dehydrogenase complex (17):
- PH02Gene33458
- PH02Gene12114
- PH02Gene27418
- PH02Gene16143
- PH02Gene12319
- PH02Gene14788
- PH02Gene35047
- PH02Gene37607
- PH02Gene41416
- PH02Gene43574
- PH02Gene44202
- PH02Gene05130
- PH02Gene23379
- PH02Gene38484
- PH02Gene17004
- PH02Gene13446
- PH02Gene09189

Cellular respiration > tricarboxylic acid cycle > fumarase (2):
PH02Gene26496, PH02Gene47369

Cellular respiration > tricarboxylic acid cycle > mitochondrial NAD-dependent malate dehydrogenase (4):
PH02Gene04191, PH02Gene14211, PH02Gene22252, PH02Gene50011

Cellular respiration > tricarboxylic acid cycle > mitochondrial NAD-dependent malic enzyme (6):
- PH02Gene11152
- PH02Gene13120
- PH02Gene14884
- PH02Gene17535
- PH02Gene25550
- PH02Gene48589

Identifier: 2.3
Parent bin: Cellular respiration
Child terms with annotated genes: Cellular respiration > tricarboxylic acid cycle > citrate synthase (1); Cellular respiration > tricarboxylic acid cycle > aconitase (5); Cellular respiration > tricarboxylic acid cycle > isocitrate dehydrogenase heterodimer (5); Cellular respiration > tricarboxylic acid cycle > 2-oxoglutarate dehydrogenase complex (11); Cellular respiration > tricarboxylic acid cycle > succinyl-CoA ligase heterodimer (7); Cellular respiration > tricarboxylic acid cycle > succinate dehydrogenase complex (17); Cellular respiration > tricarboxylic acid cycle > fumarase (2); Cellular respiration > tricarboxylic acid cycle > mitochondrial NAD-dependent malate dehydrogenase (4); Cellular respiration > tricarboxylic acid cycle > mitochondrial NAD-dependent malic enzyme (6)
